L-cysteine biosynthesis in Streptomyces avermitilis MA-4680 = NBRC 14893

Class: Amino-acid biosynthesis. Proteins placed by automatic annotation (unreviewed entries).

Sub-pathway: L-cysteine from L-homocysteine and L-serine
Step 1 of 2: cystathionine beta-synthase (EC 4.2.1.22). Genes: cysM1 (SAVERM_3510, Q82HJ8)
  L-homocysteine + L-serine = L,L-cystathionine + H2O [RHEA:10112]
